AGORA2 Bacillus licheniformis HRBL 15TDI7: Glycerophospholipid metabolism (part 1 of 2)
Organism: Bacillus licheniformis HRBL 15TDI7
179 reactions and 28 genes.

1. anteisoheptadecanoyl-UDP-glucosyltransferase (monoglucosyl) (AIHDUDPMG)
   1,2-Dianteisoheptadecanoyl-sn-glycerol + UDPglucose ⇌ proton + Monoglucosyl-1,2 dianteisoheptadecanoylglycerol + UDP  (cytosol)
   Genes: Bacillus_licheniformis_HRBL_15TDI7__.RAST.CDS.3554 or Bacillus_licheniformis_HRBL_15TDI7__.RAST.CDS.2533
   MetaNetX MNXR80529

2. anteisoheptadecanoyl-UDP-glucosyltransferase (diglucosyl) (AIHDUPDG)
   Monoglucosyl-1,2 dianteisoheptadecanoylglycerol + UDPglucose ⇌ Diglucosyl-1,2 dianteisoheptadecanoylglycerol + proton + UDP  (cytosol)
   Genes: Bacillus_licheniformis_HRBL_15TDI7__.RAST.CDS.3554 or Bacillus_licheniformis_HRBL_15TDI7__.RAST.CDS.2533
   MetaNetX MNXR80520

3. 14-methyl-hexa-decanoyl-ACP[acyl-carrier-protein] transferase (AIHPDCOATA), EC 2.3.1.180
   14-methyl-hexa-decanoyl-ACP + Coenzyme A ⇌ acyl carrier protein + fa12coa,Anteiso-C17:0 CoA Anteisoheptadecanoyl-CoA  (cytosol)
   Genes: Bacillus_licheniformis_HRBL_15TDI7__.RAST.CDS.1754
   MetaNetX MNXR53361

4. 2-methylbutanoyl-CoA[acyl-carrier-protein] transferase (2MBCOATA), EC 2.3.1.180
   2-methylbutanoyl-CoA(4-) + acyl carrier protein ⇌ 2-methylbutanoyl-ACP,2-methylbutyryl-ACP + Coenzyme A  (cytosol)
   Genes: Bacillus_licheniformis_HRBL_15TDI7__.RAST.CDS.1754
   MetaNetX MNXR53357

5. 12-methyl-tetra-decanoyl-ACP[acyl-carrier-protein] transferase (AIPDCOATA), EC 2.3.1.180
   12-methyl-tetra-decanoyl-ACP + Coenzyme A ⇌ acyl carrier protein + fa4coa,Anteiso-C15:0 CoA Anteisopentadecanoyl-CoA  (cytosol)
   Genes: Bacillus_licheniformis_HRBL_15TDI7__.RAST.CDS.1754
   MetaNetX MNXR53360

6. 2-methylpropionyl-CoA[acyl-carrier-protein] transferase (IBCOATA), EC 2.3.1.180
   acyl carrier protein + isobutyryl-CoA(4-) ⇌ 2-methylpropionyl-ACP,isobutyryl-ACP + Coenzyme A  (cytosol)
   Genes: Bacillus_licheniformis_HRBL_15TDI7__.RAST.CDS.1754
   MetaNetX MNXR53359

7. 14-methyl-pentadecanoyl-ACP[acyl-carrier-protein] transferase (IHDCOATA), EC 2.3.1.180
   14-methyl-pentadecanoyl-ACP + Coenzyme A ⇌ acyl carrier protein + fa6coa,Iso-C16:0 CoA Isohexadecanoyl-CoA  (cytosol)
   Genes: Bacillus_licheniformis_HRBL_15TDI7__.RAST.CDS.1754
   MetaNetX MNXR53365

8. 15-methyl-hexa-decanoyl-ACP[acyl-carrier-protein] transferase (IHPDCOATA), EC 2.3.1.180
   15-methyl-hexa-decanoyl-ACP + Coenzyme A ⇌ acyl carrier protein + fa11coa, Iso-C17:0 CoA Isoheptadecanoyl-CoA  (cytosol)
   Genes: Bacillus_licheniformis_HRBL_15TDI7__.RAST.CDS.1754
   MetaNetX MNXR53363

9. 13-methyl-tetra-decanoyl-ACP[acyl-carrier-protein] transferase (IPDCOATA), EC 2.3.1.180
   13-methyl-tetra-decanoyl-ACP + Coenzyme A ⇌ acyl carrier protein + fa3coa,Iso-C15:0 CoA Isopentadecanoyl-CoA  (cytosol)
   Genes: Bacillus_licheniformis_HRBL_15TDI7__.RAST.CDS.1754
   MetaNetX MNXR53362

10. 12-methyl-tridecanoyl-ACP[acyl-carrier-protein] transferase (ITDCOATA), EC 2.3.1.180
   12-methyl-tridecanoyl-ACP + Coenzyme A ⇌ acyl carrier protein + fa1coa,Iso-C14:0 CoA Isotetradecanoyl-CoA  (cytosol)
   Genes: Bacillus_licheniformis_HRBL_15TDI7__.RAST.CDS.1754
   MetaNetX MNXR53364

11. 3-methylbutanoyl-CoA[acyl-carrier-protein] transferase (IVCOATA), EC 2.3.1.180
   acyl carrier protein + Isovaleryl-CoA ⇌ 3-methylbutanoyl-ACP,isovaleryl-ACP + Coenzyme A  (cytosol)
   Genes: Bacillus_licheniformis_HRBL_15TDI7__.RAST.CDS.1754
   MetaNetX MNXR53358

12. hexadecanoyl-ACP[acyl-carrier-protein] transferase (PMTCOATA), EC 2.3.1.180
   Coenzyme A + Palmitoyl-ACP (n-C16:0ACP) ⇌ acyl carrier protein + Palmitoyl-CoA (n-C16:0CoA)  (cytosol)
   Genes: Bacillus_licheniformis_HRBL_15TDI7__.RAST.CDS.1754
   MetaNetX MNXR78083

13. stearyl-ACP[acyl-carrier-protein] transferase (STCOATA), EC 2.3.1.180
   Coenzyme A + Octadecanoyl-ACP (n-C18:0ACP) ⇌ acyl carrier protein + Stearoyl-CoA (n-C18:0CoA)  (cytosol)
   Genes: Bacillus_licheniformis_HRBL_15TDI7__.RAST.CDS.1754
   MetaNetX MNXR53368

14. tetradecanoyl-ACP[acyl-carrier-protein] transferase (TDCOATA), EC 2.3.1.180
   Coenzyme A + Myristoyl-ACP (n-C14:0ACP) ⇌ acyl carrier protein + Tetradecanoyl-CoA (n-C14:0CoA)  (cytosol)
   Genes: Bacillus_licheniformis_HRBL_15TDI7__.RAST.CDS.1754
   MetaNetX MNXR53366

15. myristoyl-1-acylglycerol-3-phosphate O-acyltransferase (ACOAAGPAT140), EC 2.3.1.51
   1-tetradecanoyl-sn-glycerol 3-phosphate + Tetradecanoyl-CoA (n-C14:0CoA) → Coenzyme A + 1,2-ditetradecanoyl-sn-glycerol 3-phosphate  (cytosol)
   Genes: Bacillus_licheniformis_HRBL_15TDI7__.RAST.CDS.1029
   MetaNetX MNXR94333

16. CDP-diacylglycerol synthetase (n-C14:0) (DASYN140), EC 2.7.7.41
   CTP + proton + 1,2-ditetradecanoyl-sn-glycerol 3-phosphate → CDP-1,2-ditetradecanoylglycerol + Diphosphate  (cytosol)
   Genes: Bacillus_licheniformis_HRBL_15TDI7__.RAST.CDS.1819
   MetaNetX MNXR82152

17. Phosphatidylglycerol synthase (n-C14:0) (PGSA140), EC 2.7.8.5
   CDP-1,2-ditetradecanoylglycerol + Glycerol 3-phosphate → CMP + proton + Phosphatidylglycerophosphate (ditetradecanoyl, n-C14:0)  (cytosol)
   Genes: Bacillus_licheniformis_HRBL_15TDI7__.RAST.CDS.1862
   MetaNetX MNXR69693

18. Phosphatidylserine syntase (n-C14:0) (PSSA140), EC 2.7.8.8
   CDP-1,2-ditetradecanoylglycerol + L-serine → CMP + proton + phosphatidylserine (ditetradecanoyl, n-C14:0)  (cytosol)
   Genes: Bacillus_licheniformis_HRBL_15TDI7__.RAST.CDS.3603
   MetaNetX MNXR69813

19. Phosphatidylserine decarboxylase (n-C14:0) (PSD140), EC 4.1.1.65
   proton + phosphatidylserine (ditetradecanoyl, n-C14:0) → Carbon dioxide + phosphatidylethanolamine (ditetradecanoyl, n-C14:0)  (cytosol)
   Genes: Bacillus_licheniformis_HRBL_15TDI7__.RAST.CDS.3605
   MetaNetX MNXR69802

20. stearoyl-1-acylglycerol-3-phosphate O-acyltransferase (ACOAAGPAT180), EC 2.3.1.51
   1-octadecanoyl-sn-glycerol 3-phosphate + Stearoyl-CoA (n-C18:0CoA) → Coenzyme A + 1,2-dioctadecanoyl-sn-glycerol 3-phosphate  (cytosol)
   Genes: Bacillus_licheniformis_HRBL_15TDI7__.RAST.CDS.1029
   MetaNetX MNXR94334

21. CDP-diacylglycerol synthetase (n-C18:0) (DASYN180), EC 2.7.7.41
   CTP + proton + 1,2-dioctadecanoyl-sn-glycerol 3-phosphate → CDP-1,2-dioctadecanoylglycerol + Diphosphate  (cytosol)
   Genes: Bacillus_licheniformis_HRBL_15TDI7__.RAST.CDS.1819
   MetaNetX MNXR82154

22. Phosphatidylglycerol synthase (n-C18:0) (PGSA180), EC 2.7.8.5
   CDP-1,2-dioctadecanoylglycerol + Glycerol 3-phosphate → CMP + proton + Phosphatidylglycerophosphate (dioctadecanoyl, n-C18:0)  (cytosol)
   Genes: Bacillus_licheniformis_HRBL_15TDI7__.RAST.CDS.1862
   MetaNetX MNXR69698

23. phosphatidylglycerol phosphate phosphatase (n-C18:0) (PGPP180), EC 3.1.3.27
   Water + Phosphatidylglycerophosphate (dioctadecanoyl, n-C18:0) → Phosphatidylglycerol (dioctadecanoyl, n-C18:0) + hydrogenphosphate  (cytosol)
   MetaNetX MNXR69686

24. stearoyl-cardiolipin synthase (CLPNS180), EC 2.7.8.-
   2 Phosphatidylglycerol (dioctadecanoyl, n-C18:0) ⇌ cardiolipin (tetraoctadecanoyl, n-C18:0) + Glycerol  (cytosol)
   Genes: Bacillus_licheniformis_HRBL_15TDI7__.RAST.CDS.4199 or Bacillus_licheniformis_HRBL_15TDI7__.RAST.CDS.4122
   MetaNetX MNXR80555

25. myristoyl-cardiolipin synthase (CLPNS140), EC 2.7.8.-
   2 Phosphatidylglycerol (ditetradecanoyl, n-C14:0) ⇌ cardiolipin (tetratetradecanoyl, n-C14:0) + Glycerol  (cytosol)
   Genes: Bacillus_licheniformis_HRBL_15TDI7__.RAST.CDS.4199 or Bacillus_licheniformis_HRBL_15TDI7__.RAST.CDS.4122
   MetaNetX MNXR94338

26. palmitoyl-cardiolipin synthase (CLPNS160), EC 2.7.8.-
   2 Phosphatidylglycerol (dihexadecanoyl, n-C16:0) ⇌ cardiolipin (tetrahexadecanoyl, n-C16:0) + Glycerol  (cytosol)
   Genes: Bacillus_licheniformis_HRBL_15TDI7__.RAST.CDS.4122 or Bacillus_licheniformis_HRBL_15TDI7__.RAST.CDS.4199
   MetaNetX MNXR80553

27. anteisopentadecanoyl-cardiolipin synthase (CLPNSAI15), EC 2.7.8.-
   2 Phosphatidylglycerol (12-methyl-tetradecanoyl, anteiso-C15) ⇌ cardiolipin (12-methyl-tetradecanoyl, anteiso-C15) + Glycerol  (cytosol)
   Genes: Bacillus_licheniformis_HRBL_15TDI7__.RAST.CDS.4199 or Bacillus_licheniformis_HRBL_15TDI7__.RAST.CDS.4122
   MetaNetX MNXR80560

28. anteisoheptadecanoyl-cardiolipin synthase (CLPNSAI17), EC 2.7.8.-
   2 Phosphatidylglycerol (14-methyl-hexadecanoyl, anteiso-C17) ⇌ cardiolipin (14-methyl-hexadecanoyl, anteiso-C17) + Glycerol  (cytosol)
   Genes: Bacillus_licheniformis_HRBL_15TDI7__.RAST.CDS.4199 or Bacillus_licheniformis_HRBL_15TDI7__.RAST.CDS.4122
   MetaNetX MNXR80557

29. isotetradecanoyl-cardiolipin synthase (CLPNSI14), EC 2.7.8.-
   2 Phosphatidylglycerol (12-methyltridecanoyl, iso-C14) ⇌ cardiolipin (12-methyl-tridecanoyl, iso-C14) + Glycerol  (cytosol)
   Genes: Bacillus_licheniformis_HRBL_15TDI7__.RAST.CDS.4122 or Bacillus_licheniformis_HRBL_15TDI7__.RAST.CDS.4199
   MetaNetX MNXR80558

30. isopentadecanoyl-cardiolipin synthase (CLPNSI15), EC 2.7.8.-
   2 Phosphatidylglycerol (13-methyltetradecanoyl, iso-C15) ⇌ cardiolipin (13-methyl-tetradecanoyl, iso-C15) + Glycerol  (cytosol)
   Genes: Bacillus_licheniformis_HRBL_15TDI7__.RAST.CDS.4122 or Bacillus_licheniformis_HRBL_15TDI7__.RAST.CDS.4199
   MetaNetX MNXR80559

31. isohexadecanoyl-cardiolipin synthase (CLPNSI16), EC 2.7.8.-
   2 Phosphatidylglycerol (14-methylpentadecanoyl, iso-C16) ⇌ cardiolipin (14-methyl-pentadecanoyl, iso-C16) + Glycerol  (cytosol)
   Genes: Bacillus_licheniformis_HRBL_15TDI7__.RAST.CDS.4199 or Bacillus_licheniformis_HRBL_15TDI7__.RAST.CDS.4122
   MetaNetX MNXR80561

32. isoheptadecanoyl-cardiolipin synthase (CLPNSI17), EC 2.7.8.-
   2 Phosphatidylglycerol (15-methyl-hexadecanoyl, iso-C17) ⇌ cardiolipin (15-methyl-hexadecanoyl, iso-C17) + Glycerol  (cytosol)
   Genes: Bacillus_licheniformis_HRBL_15TDI7__.RAST.CDS.4122 or Bacillus_licheniformis_HRBL_15TDI7__.RAST.CDS.4199
   MetaNetX MNXR80556

33. Glycerol dehydrogenase (GLYCDx), EC 1.1.1.6
   Glycerol + Nicotinamide adenine dinucleotide → glycerone + proton + Nicotinamide adenine dinucleotide - reduced  (cytosol)
   Genes: Bacillus_licheniformis_HRBL_15TDI7__.RAST.CDS.243 or Bacillus_licheniformis_HRBL_15TDI7__.RAST.CDS.830
   MetaNetX MNXR69172

34. Glycerol Kinase (GLYK), EC 2.7.1.30
   ATP + Glycerol → ADP + Glycerol 3-phosphate + proton  (cytosol)
   Genes: Bacillus_licheniformis_HRBL_15TDI7__.RAST.CDS.998
   Rhea 21647; KEGG R00847; MetaNetX MNXR100348

35. glycerol-3-phosphate acyltransferase (C12:0) (G3PAT120), EC 2.3.1.15
   Dodecanoyl-ACP (n-C12:0ACP) + Glycerol 3-phosphate → 1-acyl-sn-glycerol 3-phosphate(2-) + acyl carrier protein  (cytosol)
   Genes: Bacillus_licheniformis_HRBL_15TDI7__.RAST.CDS.1753 and Bacillus_licheniformis_HRBL_15TDI7__.RAST.CDS.2025
   MetaNetX MNXR55513

36. 1-tetradecanoyl-sn-glycerol 3-phosphate O-acyltransferase (n-C12:0) (AGPAT120), EC 2.3.1.51
   1-acyl-sn-glycerol 3-phosphate(2-) + Dodecanoyl-ACP (n-C12:0ACP) → acyl carrier protein + 1,2-didodecanoyl-sn-glycerol 3-phosphate  (cytosol)
   Genes: Bacillus_licheniformis_HRBL_15TDI7__.RAST.CDS.1029
   MetaNetX MNXR68311

37. CDP-diacylglycerol synthetase (n-C12:0) (DASYN120), EC 2.7.7.41
   CTP + proton + 1,2-didodecanoyl-sn-glycerol 3-phosphate → CDP-1,2-didodecanoylglycerol + Diphosphate  (cytosol)
   Genes: Bacillus_licheniformis_HRBL_15TDI7__.RAST.CDS.1819
   MetaNetX MNXR68647

38. Phosphatidylglycerol synthase (n-C12:0) (PGSA120), EC 2.7.8.5
   CDP-1,2-didodecanoylglycerol + Glycerol 3-phosphate → CMP + proton + Phosphatidylglycerophosphate (didodecanoyl, n-C12:0)  (cytosol)
   Genes: Bacillus_licheniformis_HRBL_15TDI7__.RAST.CDS.1862
   MetaNetX MNXR69692

39. Phosphatidylserine syntase (n-C12:0) (PSSA120), EC 2.7.8.8
   CDP-1,2-didodecanoylglycerol + L-serine → CMP + proton + phosphatidylserine (didodecanoyl, n-C12:0)  (cytosol)
   Genes: Bacillus_licheniformis_HRBL_15TDI7__.RAST.CDS.3603
   MetaNetX MNXR69812

40. Phosphatidylserine decarboxylase (n-C12:0) (PSD120), EC 4.1.1.65
   proton + phosphatidylserine (didodecanoyl, n-C12:0) → Carbon dioxide + phosphatidylethanolamine (didodecanoyl, n-C12:0)  (cytosol)
   Genes: Bacillus_licheniformis_HRBL_15TDI7__.RAST.CDS.3605
   MetaNetX MNXR84034

41. Lysophospholipase L1 (2-acylglycerophosphotidate, n-C12:0) (LPLIPAL1A120), EC 3.1.1.5
   1-acyl-sn-glycerol 3-phosphate(2-) + Water → laurate + Glycerol 3-phosphate + proton  (cytosol)
   Genes: Bacillus_licheniformis_HRBL_15TDI7__.RAST.CDS.3465
   MetaNetX MNXR3269

42. glycerol-3-phosphate acyltransferase (C14:0) (G3PAT140), EC 2.3.1.15
   Glycerol 3-phosphate + Myristoyl-ACP (n-C14:0ACP) → 1-tetradecanoyl-sn-glycerol 3-phosphate + acyl carrier protein  (cytosol)
   Genes: Bacillus_licheniformis_HRBL_15TDI7__.RAST.CDS.2025 and Bacillus_licheniformis_HRBL_15TDI7__.RAST.CDS.1753
   MetaNetX MNXR69065

43. 1-tetradecanoyl-sn-glycerol 3-phosphate O-acyltransferase (n-C14:0) (AGPAT140), EC 2.3.1.51
   1-tetradecanoyl-sn-glycerol 3-phosphate + Myristoyl-ACP (n-C14:0ACP) → acyl carrier protein + 1,2-ditetradecanoyl-sn-glycerol 3-phosphate  (cytosol)
   Genes: Bacillus_licheniformis_HRBL_15TDI7__.RAST.CDS.1029
   MetaNetX MNXR81582

44. Lysophospholipase L1 (2-acylglycerophosphotidate, n-C14:0) (LPLIPAL1A140), EC 3.1.1.5
   1-tetradecanoyl-sn-glycerol 3-phosphate + Water → Glycerol 3-phosphate + proton + tetradecanoate (n-C14:0)  (cytosol)
   Genes: Bacillus_licheniformis_HRBL_15TDI7__.RAST.CDS.3465
   MetaNetX MNXR3270

45. glycerol-3-phosphate acyltransferase (C14:1) (G3PAT141), EC 2.3.1.15
   Glycerol 3-phosphate + cis-tetradec-7-enoyl-[acyl-carrier protein] (n-C14:1) → 1-tetradec-7-enoyl-sn-glycerol 3-phosphate + acyl carrier protein  (cytosol)
   Genes: Bacillus_licheniformis_HRBL_15TDI7__.RAST.CDS.2025 and Bacillus_licheniformis_HRBL_15TDI7__.RAST.CDS.1753
   MetaNetX MNXR69066

46. 1-tetradec-7-enoyl-sn-glycerol 3-phosphate O-acyltransferase (n-C14:1) (AGPAT141), EC 2.3.1.51
   1-tetradec-7-enoyl-sn-glycerol 3-phosphate + cis-tetradec-7-enoyl-[acyl-carrier protein] (n-C14:1) → acyl carrier protein + 1,2-ditetradec-7-enoyl-sn-glycerol 3-phosphate  (cytosol)
   Genes: Bacillus_licheniformis_HRBL_15TDI7__.RAST.CDS.1029
   MetaNetX MNXR68313

47. CDP-diacylglycerol synthetase (n-C14:1) (DASYN141), EC 2.7.7.41
   CTP + proton + 1,2-ditetradec-7-enoyl-sn-glycerol 3-phosphate → CDP-1,2-ditetradec-7-enoylglycerol + Diphosphate  (cytosol)
   Genes: Bacillus_licheniformis_HRBL_15TDI7__.RAST.CDS.1819
   MetaNetX MNXR68649

48. Phosphatidylglycerol synthase (n-C14:1) (PGSA141), EC 2.7.8.5
   CDP-1,2-ditetradec-7-enoylglycerol + Glycerol 3-phosphate → CMP + proton + Phosphatidylglycerophosphate (ditetradec-7-enoyl, n-C14:1)  (cytosol)
   Genes: Bacillus_licheniformis_HRBL_15TDI7__.RAST.CDS.1862
   MetaNetX MNXR69694

49. Phosphatidylserine syntase (n-C14:1) (PSSA141), EC 2.7.8.8
   CDP-1,2-ditetradec-7-enoylglycerol + L-serine → CMP + proton + phosphatidylserine (ditetradec-7-enoyl, n-C14:1)  (cytosol)
   Genes: Bacillus_licheniformis_HRBL_15TDI7__.RAST.CDS.3603
   MetaNetX MNXR69814

50. Phosphatidylserine decarboxylase (n-C14:1) (PSD141), EC 4.1.1.65
   proton + phosphatidylserine (ditetradec-7-enoyl, n-C14:1) → Carbon dioxide + phosphatidylethanolamine (ditetradec-7-enoyl, n-C14:1)  (cytosol)
   Genes: Bacillus_licheniformis_HRBL_15TDI7__.RAST.CDS.3605
   MetaNetX MNXR94266

51. Lysophospholipase L1 (2-acylglycerophosphotidate, n-C14:1) (LPLIPAL1A141), EC 3.1.1.5
   1-tetradec-7-enoyl-sn-glycerol 3-phosphate + Water → Glycerol 3-phosphate + proton + tetradecenoate (n-C14:1)  (cytosol)
   Genes: Bacillus_licheniformis_HRBL_15TDI7__.RAST.CDS.3465
   MetaNetX MNXR69333

52. glycerol-3-phosphate acyltransferase (C16:0) (G3PAT160), EC 2.3.1.15
   Glycerol 3-phosphate + Palmitoyl-ACP (n-C16:0ACP) → 1-hexadecanoyl-sn-glycerol 3-phosphate + acyl carrier protein  (cytosol)
   Genes: Bacillus_licheniformis_HRBL_15TDI7__.RAST.CDS.2025 and Bacillus_licheniformis_HRBL_15TDI7__.RAST.CDS.1753
   MetaNetX MNXR69067

53. palmitoyl-1-acylglycerol-3-phosphate O-acyltransferase (ACOAAGPAT160), EC 2.3.1.51
   1-hexadecanoyl-sn-glycerol 3-phosphate + Palmitoyl-CoA (n-C16:0CoA) → Coenzyme A + 1,2-dihexadecanoyl-sn-glycerol 3-phosphate  (cytosol)
   Genes: Bacillus_licheniformis_HRBL_15TDI7__.RAST.CDS.1029
   MetaNetX MNXR94332

54. CDP-diacylglycerol synthetase (n-C16:0) (DASYN160), EC 2.7.7.41
   CTP + proton + 1,2-dihexadecanoyl-sn-glycerol 3-phosphate → CDP-1,2-dihexadecanoylglycerol + Diphosphate  (cytosol)
   Genes: Bacillus_licheniformis_HRBL_15TDI7__.RAST.CDS.1819
   MetaNetX MNXR82153

55. Phosphatidylglycerol synthase (n-C16:0) (PGSA160), EC 2.7.8.5
   CDP-1,2-dihexadecanoylglycerol + Glycerol 3-phosphate → CMP + proton + Phosphatidylglycerophosphate (dihexadecanoyl, n-C16:0)  (cytosol)
   Genes: Bacillus_licheniformis_HRBL_15TDI7__.RAST.CDS.1862
   MetaNetX MNXR69695

56. Phosphatidylserine syntase (n-C16:0) (PSSA160), EC 2.7.8.8
   CDP-1,2-dihexadecanoylglycerol + L-serine → CMP + proton + phosphatidylserine (dihexadecanoyl, n-C16:0)  (cytosol)
   Genes: Bacillus_licheniformis_HRBL_15TDI7__.RAST.CDS.3603
   MetaNetX MNXR69815

57. Phosphatidylserine decarboxylase (n-C16:0) (PSD160), EC 4.1.1.65
   proton + phosphatidylserine (dihexadecanoyl, n-C16:0) → Carbon dioxide + phosphatidylethanolamine (dihexadecanoyl, n-C16:0)  (cytosol)
   Genes: Bacillus_licheniformis_HRBL_15TDI7__.RAST.CDS.3605
   MetaNetX MNXR69804

58. 1-hexadecanoyl-sn-glycerol 3-phosphate O-acyltransferase (n-C16:0) (AGPAT160), EC 2.3.1.51
   1-hexadecanoyl-sn-glycerol 3-phosphate + Palmitoyl-ACP (n-C16:0ACP) → acyl carrier protein + 1,2-dihexadecanoyl-sn-glycerol 3-phosphate  (cytosol)
   Genes: Bacillus_licheniformis_HRBL_15TDI7__.RAST.CDS.1029
   MetaNetX MNXR81583

59. Lysophospholipase L1 (2-acylglycerophosphotidate, n-C16:0) (LPLIPAL1A160), EC 3.1.1.5
   1-hexadecanoyl-sn-glycerol 3-phosphate + Water → Glycerol 3-phosphate + proton + Hexadecanoate (n-C16:0)  (cytosol)
   Genes: Bacillus_licheniformis_HRBL_15TDI7__.RAST.CDS.3465
   MetaNetX MNXR69334

60. glycerol-3-phosphate acyltransferase (C16:1) (G3PAT161), EC 2.3.1.15
   Glycerol 3-phosphate + cis-hexadec-9-enoyl-[acyl-carrier protein] (n-C16:1) → 1-hexadec-9-enoyl-sn-glycerol 3-phosphate + acyl carrier protein  (cytosol)
   Genes: Bacillus_licheniformis_HRBL_15TDI7__.RAST.CDS.2025 and Bacillus_licheniformis_HRBL_15TDI7__.RAST.CDS.1753
   MetaNetX MNXR82925

61. 1-hexadec-7-enoyl-sn-glycerol 3-phosphate O-acyltransferase (n-C16:1) (AGPAT161), EC 2.3.1.51
   1-hexadec-9-enoyl-sn-glycerol 3-phosphate + cis-hexadec-9-enoyl-[acyl-carrier protein] (n-C16:1) → acyl carrier protein + 1,2-dihexadec-9-enoyl-sn-glycerol 3-phosphate  (cytosol)
   Genes: Bacillus_licheniformis_HRBL_15TDI7__.RAST.CDS.1029
   MetaNetX MNXR81585

62. CDP-diacylglycerol synthetase (n-C16:1) (DASYN161), EC 2.7.7.41
   CTP + proton + 1,2-dihexadec-9-enoyl-sn-glycerol 3-phosphate → CDP-1,2-dihexadec-9-enoylglycerol + Diphosphate  (cytosol)
   Genes: Bacillus_licheniformis_HRBL_15TDI7__.RAST.CDS.1819
   MetaNetX MNXR68652

63. Phosphatidylglycerol synthase (n-C16:1) (PGSA161), EC 2.7.8.5
   CDP-1,2-dihexadec-9-enoylglycerol + Glycerol 3-phosphate → CMP + proton + Phosphatidylglycerophosphate (dihexadec-9-enoyl, n-C16:1)  (cytosol)
   Genes: Bacillus_licheniformis_HRBL_15TDI7__.RAST.CDS.1862
   MetaNetX MNXR69697

64. Phosphatidylserine syntase (n-C16:1) (PSSA161), EC 2.7.8.8
   CDP-1,2-dihexadec-9-enoylglycerol + L-serine → CMP + proton + phosphatidylserine (dihexadec-9-enoyl, n-C16:1)  (cytosol)
   Genes: Bacillus_licheniformis_HRBL_15TDI7__.RAST.CDS.3603
   MetaNetX MNXR69816

65. Phosphatidylserine decarboxylase (n-C16:1) (PSD161), EC 4.1.1.65
   proton + phosphatidylserine (dihexadec-9-enoyl, n-C16:1) → Carbon dioxide + phosphatidylethanolamine (dihexadec-9enoyl, n-C16:1)  (cytosol)
   Genes: Bacillus_licheniformis_HRBL_15TDI7__.RAST.CDS.3605
   MetaNetX MNXR84036

66. Lysophospholipase L1 (2-acylglycerophosphotidate, n-C16:1) (LPLIPAL1A161), EC 3.1.1.5
   1-hexadec-9-enoyl-sn-glycerol 3-phosphate + Water → Glycerol 3-phosphate + proton + Hexadecenoate (n-C16:1)  (cytosol)
   Genes: Bacillus_licheniformis_HRBL_15TDI7__.RAST.CDS.3465
   MetaNetX MNXR80380

67. glycerol-3-phosphate acyltransferase (C18:0) (G3PAT180), EC 2.3.1.15
   Glycerol 3-phosphate + Octadecanoyl-ACP (n-C18:0ACP) → 1-octadecanoyl-sn-glycerol 3-phosphate + acyl carrier protein  (cytosol)
   Genes: Bacillus_licheniformis_HRBL_15TDI7__.RAST.CDS.2025 and Bacillus_licheniformis_HRBL_15TDI7__.RAST.CDS.1753
   MetaNetX MNXR82926

68. 1-octadecanoyl-sn-glycerol 3-phosphate O-acyltransferase (n-C18:0) (AGPAT180), EC 2.3.1.51
   1-octadecanoyl-sn-glycerol 3-phosphate + Octadecanoyl-ACP (n-C18:0ACP) → acyl carrier protein + 1,2-dioctadecanoyl-sn-glycerol 3-phosphate  (cytosol)
   Genes: Bacillus_licheniformis_HRBL_15TDI7__.RAST.CDS.1029
   MetaNetX MNXR81586

69. Lysophospholipase L1 (2-acylglycerophosphotidate, n-C18:0) (LPLIPAL1A180), EC 3.1.1.5
   1-octadecanoyl-sn-glycerol 3-phosphate + Water → Glycerol 3-phosphate + proton + octadecanoate (n-C18:0)  (cytosol)
   Genes: Bacillus_licheniformis_HRBL_15TDI7__.RAST.CDS.3465
   MetaNetX MNXR69336

70. glycerol-3-phosphate acyltransferase (C18:1) (G3PAT181), EC 2.3.1.15
   Glycerol 3-phosphate + cis-octadec-11-enoyl-[acyl-carrier protein] (n-C18:1) → 1-octadec-11-enoyl-sn-glycerol 3-phosphate + acyl carrier protein  (cytosol)
   Genes: Bacillus_licheniformis_HRBL_15TDI7__.RAST.CDS.2025 and Bacillus_licheniformis_HRBL_15TDI7__.RAST.CDS.1753
   MetaNetX MNXR82928

71. 1-octadec-7-enoyl-sn-glycerol 3-phosphate O-acyltransferase (n-C18:1) (AGPAT181), EC 2.3.1.51
   1-octadec-11-enoyl-sn-glycerol 3-phosphate + cis-octadec-11-enoyl-[acyl-carrier protein] (n-C18:1) → acyl carrier protein + 1,2-dioctadec-11-enoyl-sn-glycerol 3-phosphate  (cytosol)
   Genes: Bacillus_licheniformis_HRBL_15TDI7__.RAST.CDS.1029
   MetaNetX MNXR81588

72. CDP-diacylglycerol synthetase (n-C18:1) (DASYN181), EC 2.7.7.41
   CTP + proton + 1,2-dioctadec-11-enoyl-sn-glycerol 3-phosphate → CDP-1,2-dioctadec-11-enoylglycerol + Diphosphate  (cytosol)
   Genes: Bacillus_licheniformis_HRBL_15TDI7__.RAST.CDS.1819
   MetaNetX MNXR68654

73. Phosphatidylglycerol synthase (n-C18:1) (PGSA181), EC 2.7.8.5
   CDP-1,2-dioctadec-11-enoylglycerol + Glycerol 3-phosphate → CMP + proton + Phosphatidylglycerophosphate (dioctadec-11-enoyl, n-C18:1)  (cytosol)
   Genes: Bacillus_licheniformis_HRBL_15TDI7__.RAST.CDS.1862
   MetaNetX MNXR69699

74. Phosphatidylserine syntase (n-C18:1) (PSSA181), EC 2.7.8.8
   CDP-1,2-dioctadec-11-enoylglycerol + L-serine → CMP + proton + phosphatidylserine (dioctadec-11-enoyl, n-C18:1)  (cytosol)
   Genes: Bacillus_licheniformis_HRBL_15TDI7__.RAST.CDS.3603
   MetaNetX MNXR69818

75. Phosphatidylserine decarboxylase (n-C18:1) (PSD181), EC 4.1.1.65
   proton + phosphatidylserine (dioctadec-11-enoyl, n-C18:1) → Carbon dioxide + phosphatidylethanolamine (dioctadec-11-enoyl, n-C18:1)  (cytosol)
   Genes: Bacillus_licheniformis_HRBL_15TDI7__.RAST.CDS.3605
   MetaNetX MNXR69807

76. Lysophospholipase L1 (2-acylglycerophosphotidate, n-C18:1) (LPLIPAL1A181), EC 3.1.1.5
   1-octadec-11-enoyl-sn-glycerol 3-phosphate + Water → Glycerol 3-phosphate + proton + octadecenoate (n-C18:1)  (cytosol)
   Genes: Bacillus_licheniformis_HRBL_15TDI7__.RAST.CDS.3465
   MetaNetX MNXR69337

77. anteisopentadecanoyl-glycerol-3-phosphate O-acyltransferase (G3PATAI15), EC 2.3.1.15
   fa4coa,Anteiso-C15:0 CoA Anteisopentadecanoyl-CoA + Glycerol 3-phosphate + proton → 1-anteisopentadecanoyl-sn-glycerol 3-phosphate (12-methyl-tetradecanoyl, anteiso-C15) + Coenzyme A  (cytosol)
   Genes: Bacillus_licheniformis_HRBL_15TDI7__.RAST.CDS.2025 and Bacillus_licheniformis_HRBL_15TDI7__.RAST.CDS.1753
   MetaNetX MNXR28666

78. anteisopentadecanoyl-1-acylglycerol-3-phosphate O-acyltransferase (ACOAAGPATAI15), EC 2.3.1.51
   1-anteisopentadecanoyl-sn-glycerol 3-phosphate (12-methyl-tetradecanoyl, anteiso-C15) + fa4coa,Anteiso-C15:0 CoA Anteisopentadecanoyl-CoA → Coenzyme A + proton + 1,2-dianteisopentadecanoyl-sn-glycerol 3-phosphate (12-methyl-tetradecanoyl, anteiso-C15)  (cytosol)
   Genes: Bacillus_licheniformis_HRBL_15TDI7__.RAST.CDS.1029
   MetaNetX MNXR28675

79. anteisopentadecanoyl-phosphatidate cytidylyltransferase (DASYNAI15), EC 2.7.7.41
   CTP + proton + 1,2-dianteisopentadecanoyl-sn-glycerol 3-phosphate (12-methyl-tetradecanoyl, anteiso-C15) → CDP-1,2-dianteisopentadecanoylglycerol (12-methyl-tetradecanoyl, anteiso-C15) + Diphosphate  (cytosol)
   Genes: Bacillus_licheniformis_HRBL_15TDI7__.RAST.CDS.1819
   MetaNetX MNXR80505

80. anteisopentadecanoyl-CDPdiacylglycerolsn-glycerol-3-phosphate 3-phosphatidyltransferase (PGSAAI15), EC 2.7.8.5
   CDP-1,2-dianteisopentadecanoylglycerol (12-methyl-tetradecanoyl, anteiso-C15) + Glycerol 3-phosphate → CMP + proton + Phosphatidylglycerophosphate (12-methyl-tetradecanoyl, anteiso-C15)  (cytosol)
   Genes: Bacillus_licheniformis_HRBL_15TDI7__.RAST.CDS.1862
   MetaNetX MNXR28720

81. anteisopentadecanoyl-CDPdiacylglycerol-serine O-phosphatidyltransferase (PSSAAI15), EC 2.7.8.8
   CDP-1,2-dianteisopentadecanoylglycerol (12-methyl-tetradecanoyl, anteiso-C15) + L-serine → CMP + proton + Phosphatidylserine (12-methyl-tetradecanoyl, anteiso-C15)  (cytosol)
   Genes: Bacillus_licheniformis_HRBL_15TDI7__.RAST.CDS.3603
   MetaNetX MNXR28687

82. anteisopentadecanoyl-phosphatidylserine decarboxylase (PSDAI15), EC 4.1.1.65
   proton + Phosphatidylserine (12-methyl-tetradecanoyl, anteiso-C15) → Carbon dioxide + Phosphatidylethanolamine (12-methyl-tetradecanoyl, anteiso-C15)  (cytosol)
   Genes: Bacillus_licheniformis_HRBL_15TDI7__.RAST.CDS.3605
   MetaNetX MNXR28693

83. anteisoheptadecanoyl-glycerol-3-phosphate O-acyltransferase (G3PATAI17), EC 2.3.1.15
   fa12coa,Anteiso-C17:0 CoA Anteisoheptadecanoyl-CoA + Glycerol 3-phosphate → 1-anteisoheptadecanoyl-sn-glycerol 3-phosphate (14-methyl-hexadecanoyl, anteiso-C17) + Coenzyme A  (cytosol)
   Genes: Bacillus_licheniformis_HRBL_15TDI7__.RAST.CDS.2025 and Bacillus_licheniformis_HRBL_15TDI7__.RAST.CDS.1753
   MetaNetX MNXR28663

84. anteisoheptadecanoyl-1-acylglycerol-3-phosphate O-acyltransferase (ACOAAGPATAI17), EC 2.3.1.51
   1-anteisoheptadecanoyl-sn-glycerol 3-phosphate (14-methyl-hexadecanoyl, anteiso-C17) + fa12coa,Anteiso-C17:0 CoA Anteisoheptadecanoyl-CoA → Coenzyme A + 1,2-dianteisoheptadecanoyl-sn-glycerol 3-phosphate (14-methyl-hexadecanoyl, anteiso-C17)  (cytosol)
   Genes: Bacillus_licheniformis_HRBL_15TDI7__.RAST.CDS.1029
   MetaNetX MNXR28671

85. anteisoheptadecanoyl-phosphatidate cytidylyltransferase (DASYNAI17), EC 2.7.7.41
   CTP + proton + 1,2-dianteisoheptadecanoyl-sn-glycerol 3-phosphate (14-methyl-hexadecanoyl, anteiso-C17) → CDP-1,2-dianteisoheptadecanoylglycerol (14-methyl-hexadecanoyl, anteiso-C17) + Diphosphate  (cytosol)
   Genes: Bacillus_licheniformis_HRBL_15TDI7__.RAST.CDS.1819
   MetaNetX MNXR80502

86. anteisoheptadecanoyl-CDPdiacylglycerolsn-glycerol-3-phosphate 3-phosphatidyltransferase (PGSAAI17), EC 2.7.8.5
   CDP-1,2-dianteisoheptadecanoylglycerol (14-methyl-hexadecanoyl, anteiso-C17) + Glycerol 3-phosphate → CMP + proton + Phosphatidylglycerophosphate (14-methyl-hexadecanoyl, anteiso-C17)  (cytosol)
   Genes: Bacillus_licheniformis_HRBL_15TDI7__.RAST.CDS.1862
   MetaNetX MNXR28717

87. anteisoheptadecanoyl-Phosphatidylglycerophosphate phosphohydrolase (PGPPAI17), EC 3.1.3.27
   Water + Phosphatidylglycerophosphate (14-methyl-hexadecanoyl, anteiso-C17) → Phosphatidylglycerol (14-methyl-hexadecanoyl, anteiso-C17) + hydrogenphosphate  (cytosol)
   MetaNetX MNXR28723

88. anteisoheptadecanoyl-CDPdiacylglycerol-serine O-phosphatidyltransferase (PSSAAI17), EC 2.7.8.8
   CDP-1,2-dianteisoheptadecanoylglycerol (14-methyl-hexadecanoyl, anteiso-C17) + L-serine → CMP + proton + Phosphatidylserine (14-methyl-hexadecanoyl, anteiso-C17)  (cytosol)
   Genes: Bacillus_licheniformis_HRBL_15TDI7__.RAST.CDS.3603
   MetaNetX MNXR28684

89. anteisoheptadecanoyl-phosphatidylserine decarboxylase (PSDAI17), EC 4.1.1.65
   proton + Phosphatidylserine (14-methyl-hexadecanoyl, anteiso-C17) → Carbon dioxide + Phosphatidylethanolamine (14-methyl-hexadecanoyl, anteiso-C17)  (cytosol)
   Genes: Bacillus_licheniformis_HRBL_15TDI7__.RAST.CDS.3605
   MetaNetX MNXR28690

90. isotetradecanoyl-glycerol-3-phosphate O-acyltransferase (G3PATI14), EC 2.3.1.15
   Glycerol 3-phosphate + proton + fa1coa,Iso-C14:0 CoA Isotetradecanoyl-CoA → 1-isotetradecanoyl-sn-glycerol 3-phosphate (12-methyl-tridecanoyl, iso-C14) + Coenzyme A  (cytosol)
   Genes: Bacillus_licheniformis_HRBL_15TDI7__.RAST.CDS.1753 and Bacillus_licheniformis_HRBL_15TDI7__.RAST.CDS.2025
   MetaNetX MNXR28664

91. isotetradecanoyl-1-acylglycerol-3-phosphate O-acyltransferase (ACOAAGPATI14), EC 2.3.1.51
   1-isotetradecanoyl-sn-glycerol 3-phosphate (12-methyl-tridecanoyl, iso-C14) + fa1coa,Iso-C14:0 CoA Isotetradecanoyl-CoA → Coenzyme A + proton + 1,2-diisotetradecanoyl-sn-glycerol 3-phosphate (12-methyl-tridecanoyl, iso-C14)  (cytosol)
   Genes: Bacillus_licheniformis_HRBL_15TDI7__.RAST.CDS.1029
   MetaNetX MNXR28673